# beta-Lactam resistance - Frondihabitans sp. PAMC 28766
KEGG pathway frp01501
Organism: Frondihabitans sp. PAMC 28766 (Prokaryotes > Bacteria > Actinomycetota > Frondihabitans)
Genes are placed on KEGG's reference pathway by orthology. The organism may not use every step.
Class: Human Diseases > Drug resistance: antimicrobial

The beta-lactam antibiotics are the most widely used group of antibiotics, which exert their effect by interfering with the structural crosslinking of peptidoglycans in bacterial cell walls. Over the past decades, a rapid increase in the number of beta-lactam-resistant clinical isolates is observed. Bacterial resistance to beta-lactam antibiotics can be achieved by any of the following strategies: producing inactivating enzymes called beta-lactamases, altering the beta-lactam targets of penicillin-binding proteins (PBPs), reducing transport of beta-lactams into the periplasmic space via changes in porins, and using the mechanisms for exclusion of beta-lactams by way of efflux pumps. Resistance may result from intrinsic properties of organisms, through gene mutations, and through plasmid- and transposon-specified genes.

Interactions and regulation (reference wiring, genes placed by orthology):
- Key: -> activation, -| inhibition, => induced expression, =| repressed expression, --- binding, -+- dissociation, ..> indirect effect, -/- lost interaction, ... state change.
- AX769_15795 [penP]/AX769_15800 [penP]/AX769_04565 [penP] -| beta-Lactam antibiotics
- beta-Lactam antibiotics -| AX769_11935 [ftsI]/AX769_16745 [ftsI]/AX769_16750 [ftsI]

Genes:
- AX769_15795: class A beta-lactamase [K17836; EC 3.5.2.6]
- AX769_15800: serine hydrolase [K17836; EC 3.5.2.6]
- AX769_04565: hypothetical protein [K17836; EC 3.5.2.6]
- AX769_11935: hypothetical protein [K03587; EC 3.4.16.4]
- AX769_16745: hypothetical protein [K03587; EC 3.4.16.4]
- AX769_16750: hypothetical protein [K03587; EC 3.4.16.4]
